Organism: Lotus japonicus
Source: MapMan bin assignment (MapMan store resource 543)

Genes assigned to this bin (1):
- lotjagi5g1v0360000

MapMan bin: Coenzyme metabolism > iron-sulfur cluster assembly machinery > mitochondrial ISC system > transfer phase > scaffold protein (NFU4/5)
Identifier: 7.11.2.2.2
Parent bin: Coenzyme metabolism > iron-sulfur cluster assembly machinery > mitochondrial ISC system > transfer phase
